Invadopodia formation

Organism: Rattus norvegicus
Source: Reactome R-RNO-8941237

Inferred computationally, by protein orthology, from the curated human pathway; names of forms and residue numbers follow that pathway's proteins.

Parent pathway: Extracellular matrix organization

References, PMID: 15890982, 21697900, 16540652, 24206842, 18337078

Steps:

Reaction 1: SH3PXD2A binds ADAM12,ADAM15,ADAM19
Reaction: ADAM12,ADAM15,ADAM19 + SH3PXD2A:PI(3,4)P2 => SH3PXD2A:PI(3,4)P2:ADAM12,ADAM15,ADAM19
Location: plasma membrane
Where:
  ADAM12,ADAM15,ADAM19 = any of ADAM12, ADAM15, ADAM19
  SH3PXD2A:PI(3,4)P2 = complex of A0A8I6G2U9, PI(3,4)P2
  PI(3,4)P2 = 1-phosphatidyl-1D-myo-inositol 3,4-bisphosphate
  SH3PXD2A:PI(3,4)P2:ADAM12,ADAM15,ADAM19 = complex of ADAM12,ADAM15,ADAM19, SH3PXD2A:PI(3,4)P2
References, PMID: 9687503, 18606851, 18417249, 19596797, 12615925

Members (4): A0A8I6G2U9, Adam12, Adam15, Adam19